AMP biosynthesis via salvage pathway in Aurantimicrobium photophilum

Class: Purine metabolism. Proteins placed by automatic annotation (unreviewed entries).

Sub-pathway: AMP from ADP
Step 1 of 1: adenylate kinase (EC 2.7.4.3). Genes: adk (AURMO_00208, A0A2Z3RVC8)
  AMP + ATP = 2 ADP [RHEA:12973]

Sub-pathway: AMP from adenine
Step 1 of 1: adenine phosphoribosyltransferase (EC 2.4.2.7). Genes: apt (AURMO_01134, A0A2Z3S4D1)
  AMP + diphosphate = 5-phospho-alpha-D-ribose 1-diphosphate + adenine [RHEA:16609]
